Phosphatidylethanolamine biosynthesis in Chitinophaga niabensis

Class: Phospholipid metabolism. Proteins placed by automatic annotation (unreviewed entries).

Sub-pathway: phosphatidylethanolamine from CDP-diacylglycerol
Step 2 of 2: phosphatidylserine decarboxylase (EC 4.1.1.65). Genes: psd (SAMN04488055_4329, A0A1N6JS49)
  a 1,2-diacyl-sn-glycero-3-phospho-L-serine + H(+) = a 1,2-diacyl-sn-glycero-3-phosphoethanolamine + CO2 [RHEA:20828]
